A KEGG organism pathway
Organism: Leuconostoc kimchii (Prokaryotes > Bacteria > Bacilli > Leuconostoc)
Derived from the reference map by orthology, which does not show that the pathway is active here.
Only part of this genome's gene assignments is listed here.

Reactions:
  1-Hydroxymethylnaphthalene => 1-Naphthaldehyde. 1-Hydroxymethylnaphthalene + NAD+ <=> 1-Naphthaldehyde + NADH + H+ (R06917, EC 1.1.1.1). Catalysed by acetaldehyde dehydrogenase / alcohol dehydrogenase: LKI_04135; alcohol dehydrogenase, propanol-preferring: LKI_04395.
  (2-Naphthyl)methanol => 2-Naphthaldehyde. (2-Naphthyl)methanol + NAD+ <=> 2-Naphthaldehyde + NADH + H+ (R06927, EC 1.1.1.1). Catalysed by acetaldehyde dehydrogenase / alcohol dehydrogenase: LKI_04135; alcohol dehydrogenase, propanol-preferring: LKI_04395.

This pathway is Naphthalene degradation - Leuconostoc kimchii.
KEGG pathway lki00626
Class: Metabolism > Xenobiotics biodegradation and metabolism
